Glyoxylate cycle in Marivita geojedonensis

Class: Carbohydrate metabolism. Proteins placed by automatic annotation (unreviewed entries).

Sub-pathway: (S)-malate from isocitrate
Step 2 of 2: malate synthase (EC 2.3.3.9). Genes: glcB (MGEO_09070, A0A1X4NLP8)
  glyoxylate + acetyl-CoA + H2O = (S)-malate + CoA + H(+) [RHEA:18181]
